# FoxO signaling pathway - Eleginops maclovinus (Patagonian blennie)
KEGG pathway emac04068
Organism: Eleginops maclovinus (Patagonian blennie) (Eukaryotes > Animals > Fishes > other Teleostei)
Genes are placed on KEGG's reference pathway by orthology. The organism may not use every step.
Class: Environmental Information Processing > Signal transduction

Interactions and regulation (reference wiring, genes placed by orthology):
- Key: -> activation, -| inhibition, => induced expression, =| repressed expression, --- binding, -+- dissociation, ..> indirect effect, -/- lost interaction, ... state change.
- tgfb5 group (tgfb5, tgfb2, tgfb3, 134876823 [TGFB3]) -> tgfbr1b group (tgfbr1b, tgfbr2l, 134862143 [TGFBR2], 134875015 [TGFBR2])
- tgfbr1b group -> smad3b/134862973 [SMAD3]
- ADP -> stk11
- stk11 -> prkaa1 group (prkaa1, prkaa2, prkab2, prkab1a, prkab1b, prkag3a, prkag3b, prkag1, 134858116 [PRKAG], 134865943 [PRKAG]); foxo1a group (foxo1a, foxo6b, foxo3b, foxo3a, foxo4, 134872324 [FOXO1], 134861330 [FOXO6]) (phosphorylation)
- prkaa1 group -> foxo1a group (phosphorylation)
- AMP -> stk11
- smad4a group (smad4a, smad10a, 134862737 [SMAD4], 134873487 [SMAD4]) -> smad3b/134862973 [SMAD3]
- mapk8a group (mapk8a, mapk9, mapk10, mapk8b) -> foxo1a group (phosphorylation)
- 134882558 [STK4] -> foxo1a group (phosphorylation)
- nlk1/nlk2 -| foxo1a group (phosphorylation)
- igf1/igf3 -> igf1rb/igf1ra
- igf1rb/igf1ra -> irs2b group (irs2b, irs4b, si:ch211-284e13.4, si:ch73-335l21.1, 134860795 [IRS2])
- irs2b group -> pik3cd group (pik3cd, pik3cb, pik3r2, pik3r1, pik3r3b, 134866128 [PIK3CA_B_D], 134869576 [PIK3CA_B_D], 134865729 [PIK3R1_2_3], 134869506 [PIK3R1_2_3], 134873278 [PIK3R1_2_3])
- pik3cd group -> Phosphatidylinositol-3,4,5-trisphosphate
- Phosphatidylinositol-3,4,5-trisphosphate -> pdpk1b
- pdpk1b -> ikbkb/134858473 [IKBKA]/134870895 [IKBKA]; akt3b group (akt3b, akt2, akt1, 134871875 [AKT], 134871879 [AKT]); sgk2b group (sgk2b, sgk1, sgk2a, sgk3, si:ch211-195b13.1) (phosphorylation)
- sgk2b group -| foxo1a group (phosphorylation)
- akt3b group -> ikbkb/134858473 [IKBKA]/134870895 [IKBKA] (phosphorylation)
- akt3b group -| foxo1a group (phosphorylation)
- ikbkb/134858473 [IKBKA]/134870895 [IKBKA] -| foxo1a group (phosphorylation)
- ikbkb/134858473 [IKBKA]/134870895 [IKBKA] -| ptenb/134858761 [PTEN]
- ptenb/134858761 [PTEN] -| Phosphatidylinositol-3,4,5-trisphosphate (dephosphorylation)
- insb/134872400 [INS] -> insra/insrb
- insra/insrb -> irs2b group
- setd7 -| foxo1a group (methylation)
- L-Glutamate -> grm1a/grm1b
- grm1a/grm1b --- agap2/134882302 [AGAP2]
- agap2/134882302 [AGAP2] -> pik3cd group (indirect effect)
- 134875426 [IL6] -> stat3 (indirect effect)
- stat3 -> foxo1a group
- il10 -> stat3 (indirect effect)
- csnk1e/134878236 [CSNK1E] -> foxo1a group (phosphorylation)
- mapk14a group (mapk14a, mapk13, mapk12a, mapk11, mapk12b, mapk14b, zgc:171775) -> foxo1a group (phosphorylation)
- cdk2 -| foxo1a group (phosphorylation)
- prmt1 -> foxo1a group (methylation)
- usp7 -| foxo1a group
- foxo1a group => ccnb1 group (ccnb1, ccnp, ccnb3, 134863038 [CCNB2], 134863742 [CCNB2]); ccnd1 group (ccnd1, ccndx, ccnd2a, 134882412 [CCND1], 134879343 [CCND2]); ccng2/134873898 [CCNG2]; cdkn2; cdkn2d; cdkn1d/cdkn1a; cdkn1ba/cdkn1bb; rbl2; plk1 group (plk1, plk2b, plk3, plk4); gadd45aa group (gadd45aa, gadd45gb.1, gadd45ab, gadd45ga, 134868580 [GADD45], 134869979 [GADD45]); cd40lg/faslg; tnfsf10/134881187 [TNFSF10]; bcl6ab/bcl6aa; bnip4/zgc:73226; atg12; gabarapl2 group (gabarapl2, gabarapa, zgc:92606, 134863473 [GABARAP]); cat; sod2; atm; pck1/pck2; g6pc1a.1/g6pc3/g6pc1a.2; 134865419 [KLF2]/134870028 [KLF2]; s1pr1/s1pr4; rag1/rag2; fbxo32/fbxo25
- egf -> egfra/134884092 [EGFR]
- egfra/134884092 [EGFR] -> grb2b
- grb2b -> sos2/134862968 [SOS]
- sos2/134862968 [SOS] -> hrasb/kras/zgc:55558
- hrasb/kras/zgc:55558 -> braf/raf1a/araf
- braf/raf1a/araf -> map2k1/map2k2b/map2k2a (phosphorylation)
- map2k1/map2k2b/map2k2a -> mapk1/mapk3 (phosphorylation)
- mapk1/mapk3 -| foxo1a group (phosphorylation)

Genes:
- pik3cd (134863333): phosphatidylinositol 4,5-bisphosphate 3-kinase catalytic subunit delta isoform isoform X1 [K00922; EC 2.7.1.153]
- 134866128: phosphatidylinositol 4,5-bisphosphate 3-kinase catalytic subunit alpha isoform [K00922; EC 2.7.1.153]
- 134869576: phosphatidylinositol 4,5-bisphosphate 3-kinase catalytic subunit alpha isoform-like [K00922; EC 2.7.1.153]
- pik3cb (134880313): LOW QUALITY PROTEIN: phosphatidylinositol 4,5-bisphosphate 3-kinase catalytic subunit beta isoform [K00922; EC 2.7.1.153]
- g6pc1a.1 (134871201): glucose-6-phosphatase a, catalytic subunit, tandem duplicate 1 [K01084; EC 3.1.3.9]
- g6pc3 (134871330): glucose-6-phosphatase 3 [K01084; EC 3.1.3.9]
- g6pc1a.2 (134871332): glucose-6-phosphatase catalytic subunit 1 [K01084; EC 3.1.3.9]
- 134858761: phosphatidylinositol 3,4,5-trisphosphate 3-phosphatase and dual-specificity protein phosphatase PTEN isoform X1 [K01110; EC 3.1.3.16, 3.1.3.48, 3.1.3.67]
- ptenb (134870375): LOW QUALITY PROTEIN: phosphatidylinositol 3,4,5-trisphosphate 3-phosphatase and dual-specificity protein phosphatase PTEN [K01110; EC 3.1.3.16, 3.1.3.48, 3.1.3.67]
- pck1 (134883357): phosphoenolpyruvate carboxykinase, cytosolic [GTP] [K01596; EC 4.1.1.32]
- pck2 (134883858): phosphoenolpyruvate carboxykinase [GTP], mitochondrial [K01596; EC 4.1.1.32]
- cdk2 (134882575): cyclin-dependent kinase 2 isoform X1 [K02206; EC 2.7.11.22]
- 134865729: phosphatidylinositol 3-kinase regulatory subunit gamma-like [K02649]
- pik3r2 (134865816): phosphatidylinositol 3-kinase regulatory subunit beta isoform X1 [K02649]
- pik3r1 (134868191): phosphatidylinositol 3-kinase regulatory subunit alpha [K02649]
- pik3r3b (134869270): phosphoinositide-3-kinase, regulatory subunit 3b (gamma) isoform X1 [K02649]
- 134869506: phosphatidylinositol 3-kinase regulatory subunit gamma-like isoform X1 [K02649]
- 134873278: phosphatidylinositol 3-kinase regulatory subunit alpha-like [K02649]
- hrasb (134876142): HRas proto-oncogene, GTPase b isoform X1 [K02833]
- 134862968: LOW QUALITY PROTEIN: son of sevenless homolog 1-like [K03099]
- sos2 (134881897): son of sevenless homolog 2 isoform X1 [K03099]
- cat (134876237): LOW QUALITY PROTEIN: catalase [K03781; EC 1.11.1.6]
- skp2 (134868420): F-box and leucine-rich repeat protein 1 (S-phase kinase-associated protein 2) [K03875]
- s1pr1 (134869062): sphingosine 1-phosphate receptor 1 [K04288]
- s1pr4 (134870114): sphingosine 1-phosphate receptor 4 [K04293]
- egf (134859778): pro-epidermal growth factor [K04357]
- egfra (134865705): epidermal growth factor receptor [K04361; EC 2.7.10.1]
- 134884092: melanoma receptor tyrosine-protein kinase-like isoform X1 [K04361; EC 2.7.10.1]
- grb2b (134878303): growth factor receptor-bound protein 2b [K04364]
- braf (134879164): serine/threonine-protein kinase B-raf isoform X1 [K04365; EC 2.7.11.1]
- raf1a (134865609): raf-1 proto-oncogene, serine/threonine kinase a isoform X1 [K04366; EC 2.7.11.1]
- map2k1 (134879440): dual specificity mitogen-activated protein kinase kinase 1 [K04368; EC 2.7.12.2]
- map2k2b (134866187): dual specificity mitogen-activated protein kinase kinase 2b [K04369; EC 2.7.12.2]
- map2k2a (134869745): dual specificity mitogen-activated protein kinase kinase 2a [K04369; EC 2.7.12.2]
- mapk1 (134873272): mitogen-activated protein kinase 1 [K04371; EC 2.7.11.24]
- mapk3 (134877926): mitogen-activated protein kinase 3 [K04371; EC 2.7.11.24]
- 134862143: TGF-beta receptor type-2-like [K04388; EC 2.7.11.30]
- tgfbr2l (134867002): LOW QUALITY PROTEIN: TGF-beta receptor type-2 [K04388; EC 2.7.11.30]
- 134875015: TGF-beta receptor type-2-like [K04388; EC 2.7.11.30]
- cd40lg (134859581): CD40 ligand [K04389]
- faslg (134869225): tumor necrosis factor ligand superfamily member 6 [K04389]
- gadd45aa (134866497): growth arrest and DNA-damage-inducible, alpha, a [K04402]
- gadd45gb.1 (134868567): growth arrest and DNA-damage-inducible, gamma b, tandem duplicate 1 [K04402]
- 134868580: growth arrest and DNA damage-inducible protein GADD45 gamma-like [K04402]
- 134869979: growth arrest and DNA damage-inducible protein GADD45 beta-like [K04402]
- gadd45ab (134870171): growth arrest and DNA-damage-inducible, alpha, b [K04402]
- gadd45ga (134873377): growth arrest and DNA-damage-inducible, gamma a [K04402]
- 134882558: serine/threonine kinase 4 [K04411]
- mapk8a (134859047): mitogen-activated protein kinase 8 isoform X1 [K04440; EC 2.7.11.24]
- mapk9 (134859865): mitogen-activated protein kinase 9 isoform X1 [K04440; EC 2.7.11.24]
- mapk10 (134868533): mitogen-activated protein kinase 10 isoform X1 [K04440; EC 2.7.11.24]
- mapk8b (134870548): mitogen-activated protein kinase 8 isoform X1 [K04440; EC 2.7.11.24]
- mapk14a (134865324): mitogen-activated protein kinase 14A isoform X1 [K04441; EC 2.7.11.24]
- mapk13 (134866220): mitogen-activated protein kinase 13 [K04441; EC 2.7.11.24]
- zgc:171775 (134869950): STKc_p38 domain-containing protein isoform X1 [K04441; EC 2.7.11.24]
- mapk12a (134875755): mitogen-activated protein kinase 12 [K04441; EC 2.7.11.24]
- mapk11 (134879050): mitogen-activated protein kinase 11 [K04441; EC 2.7.11.24]
- mapk12b (134879385): mitogen-activated protein kinase 12b [K04441; EC 2.7.11.24]
- mapk14b (134882213): mitogen-activated protein kinase 14B isoform X1 [K04441; EC 2.7.11.24]
- akt3b (134865040): RAC-gamma serine/threonine-protein kinase [K04456; EC 2.7.11.1]
- 134871875: RAC-beta serine/threonine-protein kinase-like [K04456; EC 2.7.11.1]
- 134871879: RAC-beta serine/threonine-protein kinase-like [K04456; EC 2.7.11.1]
- akt2 (134880032): RAC-beta serine/threonine-protein kinase [K04456; EC 2.7.11.1]
- akt1 (134881467): RAC-alpha serine/threonine-protein kinase [K04456; EC 2.7.11.1]
- 134858473: inhibitor of nuclear factor kappa-B kinase subunit alpha-like isoform X1 [K04467; EC 2.7.11.10]
- 134870895: inhibitor of nuclear factor kappa-B kinase subunit alpha-like [K04467; EC 2.7.11.10]
- nlk1 (134878199): nemo-like kinase, type 1 [K04468; EC 2.7.11.24]
- nlk2 (134879713): serine\/threonine-protein kinase NLK [K04468; EC 2.7.11.24]
- crebbpa (134864842): LOW QUALITY PROTEIN: CREB-binding protein [K04498; EC 2.3.1.48]
- ep300a (134870812): LOW QUALITY PROTEIN: histone acetyltransferase p300 [K04498; EC 2.3.1.48]
- ep300b (134877631): histone acetyltransferase p300 isoform X1 [K04498; EC 2.3.1.48]
- crebbpb (134878039): CREB binding protein b isoform X1 [K04498; EC 2.3.1.48]
- 134862737: mothers against decapentaplegic homolog 4 [K04501]
- smad4a (134868858): mothers against decapentaplegic homolog 4 [K04501]
- 134873487: mothers against decapentaplegic homolog 4 [K04501]
- smad10a (134874679): mothers against decapentaplegic homolog 4 [K04501]
- ccnd1 (134863518): G1/S-specific cyclin-D1 [K04503]
- 134882412: G1/S-specific cyclin-D1-like isoform X1 [K04503]
- insb (134860340): preproinsulin b [K04526]
- 134872400: insulin-like [K04526]
- insra (134865781): insulin receptor a [K04527; EC 2.7.10.1]
- insrb (134870225): LOW QUALITY PROTEIN: insulin receptor b [K04527; EC 2.7.10.1]
- sod2 (134877081): superoxide dismutase [Mn], mitochondrial [K04564; EC 1.15.1.1]
- grm1a (134876691): metabotropic glutamate receptor 1 [K04603]
- grm1b (134881157): metabotropic glutamate receptor 1 [K04603]
- tgfbr1b (134883987): TGF-beta receptor type-1b [K04674; EC 2.7.11.30]
- cdkn2 (134864894): cyclin-dependent kinase inhibitor 2B [K04685]
- stat3 (134877781): signal transducer and activator of transcription 3 isoform X1 [K04692]
- 134881187: tumor necrosis factor ligand superfamily member 10-like [K04721]
- tnfsf10 (134883756): tumor necrosis factor ligand superfamily member 10 [K04721]
- atm (134880652): LOW QUALITY PROTEIN: serine-protein kinase ATM [K04728; EC 2.7.11.1]
- igf1rb (134863593): insulin-like growth factor 1b receptor isoform X1 [K05087; EC 2.7.10.1]
- igf1ra (134876718): LOW QUALITY PROTEIN: insulin-like growth factor 1a receptor [K05087; EC 2.7.10.1]
- 134875426: interleukin 6 [K05405]
- il10 (134882177): interleukin 10 [K05443]
- igf1 (134879206): insulin-like growth factor I [K05459]
- igf3 (134881571): insulin-like growth factor 3 isoform X1 [K05459]
- ccnb1 (134868168): G2/mitotic-specific cyclin-B1 [K05868]
- pdpk1b (134870788): 3-phosphoinositide-dependent protein kinase 1 [K06276; EC 2.7.11.1]
- cdkn2d (134864915): cyclin-dependent kinase inhibitor 2D [K06623]
- cdkn1ba (134879117): cyclin-dependent kinase inhibitor 1B [K06624]
- cdkn1bb (134880505): cyclin-dependent kinase inhibitor 1B [K06624]
- cdkn1d (134879422): cyclin-dependent kinase inhibitor 1A [K06625]
- cdkn1a (134883598): cyclin-dependent kinase inhibitor 1A [K06625]
- plk1 (134864135): LOW QUALITY PROTEIN: serine\/threonine-protein kinase PLK1 [K06631; EC 2.7.11.21]
- mdm2 (134879171): E3 ubiquitin-protein ligase Mdm2 [K06643; EC 2.3.2.27]
- 134860795: insulin receptor substrate 2-like isoform X1 [K07187]
- irs2b (134867157): LOW QUALITY PROTEIN: insulin receptor substrate 2 [K07187]
- irs4b (134875976): insulin receptor substrate 2-B [K07187]
- 134875881: LOW QUALITY PROTEIN: solute carrier family 2, facilitated glucose transporter member 4-like [K07191]
- prkaa1 (134868340): 5'-AMP-activated protein kinase catalytic subunit alpha-1 [K07198; EC 2.7.11.31]
- prkaa2 (134869926): 5'-AMP-activated protein kinase catalytic subunit alpha-2 [K07198; EC 2.7.11.31]
- prkab2 (134865542): 5'-AMP-activated protein kinase subunit beta-2 [K07199]
- prkab1a (134868838): 5'-AMP-activated protein kinase subunit beta-1a [K07199]
- prkab1b (134873998): 5'-AMP-activated protein kinase subunit beta-1b isoform X1 [K07199]
- 134858116: 5'-AMP-activated protein kinase subunit gamma-2-like [K07200]
- prkag3a (134860870): 5'-AMP-activated protein kinase subunit gamma-1 isoform X1 [K07200]
- 134865943: 5'-AMP-activated protein kinase subunit gamma-1-like isoform X1 [K07200]
- prkag3b (134867887): 5'-AMP-activated protein kinase subunit gamma-3b [K07200]
- prkag1 (134883041): 5'-AMP-activated protein kinase subunit gamma-1 [K07200]
- 134872324: forkhead box protein O1-A-like [K07201]
- foxo1a (134880551): forkhead box protein O1-A [K07201]
- ikbkb (134873220): inhibitor of nuclear factor kappa-B kinase subunit beta isoform X1 [K07209; EC 2.7.11.10]
- stk11 (134865815): serine\/threonine-protein kinase STK11 [K07298; EC 2.7.11.1]
- kras (134859177): GTPase KRas isoform X1 [K07827]
- zgc:55558 (134877937): GTPase KRas [K07827]
- atg12 (134861793): ubiquitin-like protein ATG12 [K08336]
- zgc:92606 (134861792): gamma-aminobutyric acid receptor-associated protein-like 1 [K08341]
- 134863473: gamma-aminobutyric acid receptor-associated protein-like 2 [K08341]
- gabarapl2 (134875439): gamma-aminobutyric acid receptor-associated protein-like 2 [K08341]
- gabarapa (134875655): GABA(A) receptor-associated protein a [K08341]
- araf (134873719): serine/threonine-protein kinase A-Raf [K08845; EC 2.7.11.1]
- plk2b (134873816): serine\/threonine-protein kinase PLK2b [K08861; EC 2.7.11.21]
- plk3 (134866519): serine\/threonine-protein kinase PLK3 [K08862; EC 2.7.11.21]
- plk4 (134881290): LOW QUALITY PROTEIN: serine\/threonine-protein kinase PLK4 [K08863; EC 2.7.11.21]
- csnk1e (134871312): LOW QUALITY PROTEIN: casein kinase I [K08960; EC 2.7.11.1]
- 134878236: casein kinase I [K08960; EC 2.7.11.1]
- foxg1b (134858389): forkhead box protein G1b [K09385]
- foxg1c (134880775): forkhead box protein G1c [K09385]
- foxg1a (134881805): forkhead box protein G1 [K09385]
- foxo6b (134874717): forkhead box protein O6b isoform X1 [K09408]
- foxo3b (134876759): forkhead box protein O3B [K09408]
- foxo3a (134881618): LOW QUALITY PROTEIN: forkhead box protein O3a [K09408]
- ccng2 (134868431): cyclin G2 [K10146]
- 134873898: cyclin G2 [K10146]
- ccndx (134877473): cyclin Dx [K10151]
- ccnd2a (134877636): G1/S-specific cyclin-D2a [K10151]
- 134879343: G1/S-specific cyclin-D2-like [K10151]
- fbxo32 (134861825): F-box protein 25/32 [K10305]
- fbxo25 (134876904): F-box protein 25/32 [K10305]
- rag1 (134859461): V(D)J recombination-activating protein 1 [K10628; EC 2.3.2.27]
- rag2 (134859474): recombination-activating protein 2 [K10988]
- sirt1 (134858525): NAD-dependent protein deacetylase sirtuin-1 [K11411; EC 2.3.1.286]
- setd7 (134860066): histone-lysine N-methyltransferase SETD7 [K11431; EC 2.1.1.364]
- prmt1 (134878128): protein arginine N-methyltransferase 1 isoform X1 [K11434; EC 2.1.1.319]
- usp7 (134878602): ubiquitin carboxyl-terminal hydrolase 7 isoform X1 [K11838; EC 3.4.19.12]
- foxo4 (134859767): forkhead box protein O4 [K12358]
- sgk2b (134861693): serine\/threonine-protein kinase Sgk2b [K13302; EC 2.7.11.1]
- si:ch211-195b13.1 (134874813): STKc_SGK domain-containing protein isoform X1 [K13302; EC 2.7.11.1]
- sgk1 (134876705): serine\/threonine-protein kinase Sgk1 [K13302; EC 2.7.11.1]
- sgk2a (134863754): serine\/threonine-protein kinase Sgk2 isoform X1 [K13303; EC 2.7.11.1]
- sgk3 (134883870): serine\/threonine-protein kinase Sgk3 isoform X1 [K13304; EC 2.7.11.1]
- tgfb5 (134859818): transforming growth factor beta-2 [K13376]
- tgfb2 (134862041): transforming growth factor beta-2 [K13376]
- 134876823: transforming growth factor beta-3 [K13377]
- tgfb3 (134881678): transforming growth factor beta-3 [K13377]
- bnip4 (134858598): BCL2 interacting protein 4 isoform X1 [K15464]
- zgc:73226 (134868628): BCL2\/adenovirus E1B 19 kDa protein-interacting protein 3 [K15464]
- bcl6ab (134865511): BCL6A transcription repressor b isoform X1 [K15618]
- bcl6aa (134869542): BCL6A transcription repressor a isoform X1 [K15618]
- si:ch211-284e13.4 (134871912): insulin receptor substrate 1-B [K16172]
- si:ch73-335l21.1 (134876328): insulin receptor substrate 1-B [K16172]
- rbl2 (134876997): retinoblastoma-like protein 2 isoform X1 [K16332]
- 134865419: Krueppel-like factor 2 [K17845]
- 134870028: Krueppel-like factor 2 [K17845]
- 134861330: forkhead box protein O3-like [K17847]
- agap2 (134858504): LOW QUALITY PROTEIN: arf-GAP with GTPase, ANK repeat and PH domain-containing protein 2 [K17848]
- 134882302: arf-GAP with GTPase, ANK repeat and PH domain-containing protein 1-like [K17848]
- 134863038: G2/mitotic-specific cyclin-B2-like isoform X1 [K21770]
- 134863742: G2/mitotic-specific cyclin-B2-like isoform X1 [K21770]
- ccnp (134879858): cyclin N-terminal domain-containing protein 2 isoform X1 [K21770]
- ccnb3 (134875702): G2/mitotic-specific cyclin-B3 [K21771]
- 134862973: mothers against decapentaplegic homolog 3 [K23605]
- smad3b (134879793): mothers against decapentaplegic homolog 3 [K23605]
